Lysine metabolism in Schwartzia succinivorans DSM 10502
Subsystem of AGORA2 Schwartzia succinivorans DSM 10502, a genome-scale metabolic model of Schwartzia succinivorans DSM 10502, version 2.01. It holds 5 reactions and 6 genes.

reaction | equation | compartment | EC | gene rule | PMID
26DAPLLAT: L,L-diaminopimelate aminotransferase | LL-2,6-Diaminoheptanedioate + 2-Oxoglutarate <=> L-glutamate + H2O + H+ + 2,3,4,5-Tetrahydrodipicolinate | cytosol | 2.6.1.83 | BUA83_RS10595 | -
DAPE: diaminopimelate epimerase | LL-2,6-Diaminoheptanedioate <=> meso-2,6-Diaminoheptanedioate | cytosol | 5.1.1.7 | BUA83_RS06355 | -
DAPDC: diaminopimelate decarboxylase | meso-2,6-Diaminoheptanedioate + H+ => CO2 + L-lysine | cytosol | 4.1.1.20 | BUA83_RS01600 | -
LYSDC: lysine decarboxylase | H+ + L-lysine => 1,5-Diaminopentane + CO2 | cytosol | 4.1.1.18 | BUA83_RS04845 or BUA83_RS01255 or BUA83_RS01230 | -
L2A6ODs: L-2-Amino-6-oxopimelate conversion to 2,3,4,5-Tetrahydrodipicolinate (spontaneous) | L-2-Amino-6-oxopimelate => H2O + H+ + 2,3,4,5-Tetrahydrodipicolinate | cytosol | - | - | -

Genes: BUA83_RS10595, BUA83_RS01600, BUA83_RS06355, BUA83_RS04845, BUA83_RS01255, BUA83_RS01230